# Quorum sensing - Pyrobaculum islandicum
KEGG pathway pis02024
Organism: Pyrobaculum islandicum (Prokaryotes > Archaea > Thermoproteota > Pyrobaculum)
The steps and any description are KEGG's general ones. This genome's genes are matched to them by orthology.
Only part of this genome's gene assignments is listed here.
Class: Cellular Processes > Cellular community - prokaryotes

Quorum sensing (QS) is a regulatory system that allows bacteria to share information about cell density and adjust gene expression accordingly. All QS bacteria produce and release chemical signal molecules called autoinducers (AIs) that increase in concentration as a function of cell density. The most commonly studied AIs belong to one of the following three categories: acylated homoserine lactones, also referred to as AI-1, used by Gram-negative bacteria; peptide signals, used by Gram-positive bacteria; and AI-2, used by both Gram-negative and Gram-positive bacteria. QS can be divided into at least 4 steps: production of AIs by the bacterial cell; release of AIs, either actively or passively, into the surrounding environment; recognition of AIs by specific receptors; and leading to changes in gene regulation once they exceed a threshold concentration. The processes controlled by QS include virulence, competence, conjugation, antibiotic production, motility, sporulation, and biofilm formation.

Genes
* Pisl_0268: Anthranilate synthase [K01657; EC 4.1.3.27]
* Pisl_1914: anthranilate synthase, component I [K01657; EC 4.1.3.27]
* Pisl_1913: anthranilate synthase, component II [K01658; EC 4.1.3.27]
* Pisl_1435: AMP-dependent synthetase and ligase [K01897; EC 6.2.1.3]
* Pisl_0503: amino acid/amide ABC transporter ATP-binding protein 2, HAAT family [K01996]
* Pisl_0318: amino acid/amide ABC transporter membrane protein 2, HAAT family [K01998]
* Pisl_0316: amino acid/amide ABC transporter substrate-binding protein, HAAT family [K01999]
* Pisl_0504: amino acid/amide ABC transporter substrate-binding protein, HAAT family [K01999]
* Pisl_0592: amino acid/amide ABC transporter substrate-binding protein, HAAT family [K01999]
* Pisl_1524: amino acid/amide ABC transporter substrate-binding protein, HAAT family [K01999]
* Pisl_0563: peptide/nickel transport system ATP-binding protein [K02031]
* Pisl_0602: extracellular solute-binding protein, family 5 [K02035]
* Pisl_0964: preprotein translocase subunit SecY [K03076]
* Pisl_0597: signal recognition particle subunit FFH/SRP54 (srp54) [K03106; EC 3.6.5.4]
* Pisl_0461: fused signal recognition particle receptor [K03110]
